Organism: Humidesulfovibrio mexicanus. Proteins placed by automatic annotation (unreviewed entries).

Sub-pathway: L-serine from 3-phospho-D-glycerate
Step 1 of 3: phosphoglycerate dehydrogenase (EC 1.1.1.95); 2-oxoglutarate reductase (EC 1.1.1.399). Genes: SAMN04488503_1203 (A0A238Z2W5)
  (2R)-3-phosphoglycerate + NAD(+) = 3-phosphooxypyruvate + NADH + H(+) [RHEA:12641]
  (R)-2-hydroxyglutarate + NAD(+) = 2-oxoglutarate + NADH + H(+) [RHEA:49612]
Step 3 of 3: phosphoserine phosphatase (EC 3.1.3.3). Genes: SAMN04488503_2973 (A0A239C7R4)
  O-phospho-L-serine + H2O = L-serine + phosphate [RHEA:21208]
  O-phospho-D-serine + H2O = D-serine + phosphate [RHEA:24873]

Pathway: L-serine biosynthesis (amino-acid biosynthesis) in Humidesulfovibrio mexicanus.
